RNA biosynthesis > transcriptional regulation > C2C2 transcription factor superfamily
Carica papaya, MapMan bin assignment (PLAZA 5.0)

Identifier: 15.5.1
Parent bin: RNA biosynthesis > transcriptional regulation
Child terms with annotated genes: RNA biosynthesis > transcriptional regulation > C2C2 transcription factor superfamily > transcription factor (BBX-DBB) (7); RNA biosynthesis > transcriptional regulation > C2C2 transcription factor superfamily > transcription factor (BBX-CO) (14); RNA biosynthesis > transcriptional regulation > C2C2 transcription factor superfamily > GATA trancription factor families (22); RNA biosynthesis > transcriptional regulation > C2C2 transcription factor superfamily > transcription factor (YABBY) (8); RNA biosynthesis > transcriptional regulation > C2C2 transcription factor superfamily > transcription factor (DOF) (20)

RNA biosynthesis > transcriptional regulation > C2C2 transcription factor superfamily > transcription factor (BBX-DBB) (7):
Cpa.g.sc150.42 Cpa.g.sc21.226 Cpa.g.sc140.16 Cpa.g.sc9.300 Cpa.g.sc6.219 Cpa.g.sc150.19 Cpa.g.sc77.61

RNA biosynthesis > transcriptional regulation > C2C2 transcription factor superfamily > transcription factor (BBX-CO) (14):
Cpa.g.sc862.1 Cpa.g.sc19.26 Cpa.g.sc95.8 Cpa.g.sc136.56 Cpa.g.sc65.76 Cpa.g.sc70.6 Cpa.g.sc1332.1 Cpa.g.sc8.239 Cpa.g.sc2.373 Cpa.g.sc34.54 Cpa.g.sc3.516 Cpa.g.sc123.53 Cpa.g.sc9.175 Cpa.g.sc95.76

RNA biosynthesis > transcriptional regulation > C2C2 transcription factor superfamily > GATA trancription factor families (22):
Cpa.g.sc151.51, Cpa.g.sc3189.1, Cpa.g.sc941.1, Cpa.g.sc3189.2, Cpa.g.sc9.102, Cpa.g.sc74.95, Cpa.g.sc6.206, Cpa.g.sc20.16, Cpa.g.sc21.35, Cpa.g.sc48.133, Cpa.g.sc235.6, Cpa.g.sc155.28, Cpa.g.sc93.28, Cpa.g.c35126, Cpa.g.sc6.118, Cpa.g.sc65.5, Cpa.g.sc150.28, Cpa.g.sc42.184, Cpa.g.sc865.1, Cpa.g.sc546.1, Cpa.g.sc78.7, Cpa.g.c41047

RNA biosynthesis > transcriptional regulation > C2C2 transcription factor superfamily > transcription factor (YABBY) (8):
Cpa.g.c30608, Cpa.g.sc103.34, Cpa.g.sc104.5, Cpa.g.sc145.3, Cpa.g.sc29.121, Cpa.g.sc46.14, Cpa.g.sc69.72, Cpa.g.sc77.16

RNA biosynthesis > transcriptional regulation > C2C2 transcription factor superfamily > transcription factor (DOF) (20):
- Cpa.g.sc361.3
- Cpa.g.sc104.22
- Cpa.g.sc188.14
- Cpa.g.sc318.1
- Cpa.g.sc464.1
- Cpa.g.c34071
- Cpa.g.sc6.406
- Cpa.g.sc111.11
- Cpa.g.sc49.48
- Cpa.g.sc96.59
- Cpa.g.sc3.115
- Cpa.g.sc55.3
- Cpa.g.sc161.44
- Cpa.g.sc3.229
- Cpa.g.sc1117.2
- Cpa.g.sc15.49
- Cpa.g.sc15.30
- Cpa.g.sc128.41
- Cpa.g.c28237
- Cpa.g.sc131.40
